Thiamine diphosphate biosynthesis in Corynebacterium timonense

Class: Cofactor biosynthesis. Proteins placed by automatic annotation (unreviewed entries).

Sub-pathway: thiamine phosphate from 4-amino-2-methyl-5-diphosphomethylpyrimidine and 4-methyl-5-(2-phosphoethyl)-thiazole
Step 1 of 1: thiamine phosphate synthase (EC 2.5.1.3). Genes: thiE (SAMN04488539_1514, A0A1H1RJ99)
  2-[(2R,5Z)-2-carboxy-4-methylthiazol-5(2H)-ylidene]ethyl phosphate + 4-amino-2-methyl-5-(diphosphooxymethyl)pyrimidine + 2 H(+) = thiamine phosphate + CO2 + diphosphate [RHEA:47844]
  4-methyl-5-(2-phosphooxyethyl)-thiazole + 4-amino-2-methyl-5-(diphosphooxymethyl)pyrimidine + H(+) = thiamine phosphate + diphosphate [RHEA:22328]
  2-(2-carboxy-4-methylthiazol-5-yl)ethyl phosphate + 4-amino-2-methyl-5-(diphosphooxymethyl)pyrimidine + 2 H(+) = thiamine phosphate + CO2 + diphosphate [RHEA:47848]
Step 1 of 1: thiamine phosphate synthase (EC 2.5.1.3); hydroxymethylpyrimidine kinase (EC 2.7.1.49); phosphooxymethylpyrimidine kinase (EC 2.7.4.7). Genes: SAMN04488539_1806 (A0A1H1SRU1)
  2-[(2R,5Z)-2-carboxy-4-methylthiazol-5(2H)-ylidene]ethyl phosphate + 4-amino-2-methyl-5-(diphosphooxymethyl)pyrimidine + 2 H(+) = thiamine phosphate + CO2 + diphosphate [RHEA:47844]
  4-methyl-5-(2-phosphooxyethyl)-thiazole + 4-amino-2-methyl-5-(diphosphooxymethyl)pyrimidine + H(+) = thiamine phosphate + diphosphate [RHEA:22328]
  2-(2-carboxy-4-methylthiazol-5-yl)ethyl phosphate + 4-amino-2-methyl-5-(diphosphooxymethyl)pyrimidine + 2 H(+) = thiamine phosphate + CO2 + diphosphate [RHEA:47848]
  4-amino-5-hydroxymethyl-2-methylpyrimidine + ATP = 4-amino-2-methyl-5-(phosphooxymethyl)pyrimidine + ADP + H(+) [RHEA:23096]
  4-amino-2-methyl-5-(phosphooxymethyl)pyrimidine + ATP = 4-amino-2-methyl-5-(diphosphooxymethyl)pyrimidine + ADP [RHEA:19893]

Sub-pathway: thiamine diphosphate from thiamine phosphate
Step 1 of 1: thiamine-phosphate kinase (EC 2.7.4.16). Genes: thiL (SAMN04488539_1078, A0A1H1PQY3)
  thiamine phosphate + ATP = thiamine diphosphate + ADP [RHEA:15913]

Not placed at a step:
Member: glycine oxidase (EC 1.4.3.19). Genes: SAMN04488539_1516 (A0A1H1RKA3)
  glycine + O2 + H2O = glyoxylate + H2O2 + NH4(+) [RHEA:11532]
Member: phosphomethylpyrimidine synthase (EC 4.1.99.17). Genes: thiC (SAMN04488539_1512, A0A1H1RJ09)
  5-amino-1-(5-phospho-beta-D-ribosyl)imidazole + S-adenosyl-L-methionine = 4-amino-2-methyl-5-(phosphooxymethyl)pyrimidine + CO + 5'-deoxyadenosine + formate + L-methionine + 3 H(+) [RHEA:24840]
Member: thiazole synthase (EC 2.8.1.10). Genes: thiG (SAMN04488539_1518, A0A1H1RK84)
  [ThiS sulfur-carrier protein]-C-terminal-Gly-aminoethanethioate + 2-iminoacetate + 1-deoxy-D-xylulose 5-phosphate = [ThiS sulfur-carrier protein]-C-terminal Gly-Gly + 2-[(2R,5Z)-2-carboxy-4-methylthiazol-5(2H)-ylidene]ethyl phosphate + 2 H2O + H(+) [RHEA:26297]
